Organism: Halopenitus persicus. Proteins placed by automatic annotation (unreviewed entries).

Sub-pathway: (S)-malate from fumarate
Step 1 of 1: fumarate hydratase (EC 4.2.1.2). Genes: fumC (SAMN05216564_10137, A0A1H3DJK1)
  (S)-malate = fumarate + H2O [RHEA:12460]

Sub-pathway: isocitrate from oxaloacetate
Step 1 of 2: citrate synthase (unknown stereospecificity) (EC 2.3.3.16); citrate (Si)-synthase (EC 2.3.3.1). Genes: SAMN05216564_102271 (A0A1H3FZ62)
  oxaloacetate + acetyl-CoA + H2O = citrate + CoA + H(+) [RHEA:16845]

Sub-pathway: succinate from succinyl-CoA (ligase route)
Step 1 of 1: succinate--CoA ligase (ADP-forming) (EC 6.2.1.5); succinate--CoA ligase (GDP-forming) (EC 6.2.1.4). Genes: sucD (SAMN05216564_101423, A0A1H3EFH0), sucC (SAMN05216564_101424, A0A1H3EFT9)
  succinate + ATP + CoA = succinyl-CoA + ADP + phosphate [RHEA:17661]
  GTP + succinate + CoA = succinyl-CoA + GDP + phosphate [RHEA:22120]

Pathway: tricarboxylic acid cycle (carbohydrate metabolism) in Halopenitus persicus.
